Oxidative Phosphorylation in Streptomyces ossamyceticus NRRL B 3822
Subsystem of EMBL GEMs Streptomyces ossamyceticus NRRL B 3822, a genome-scale metabolic model of Streptomyces ossamyceticus NRRL B 3822. It holds 18 reactions and 34 genes.
The model file names no subsystems; reactions are grouped by the subsystem or pathway that their identifiers have in BiGG, VMH, KEGG or MetaCyc, so a group may be only a fragment of its pathway.

- Formate [cytosol] + 3 H+ [cytosol] + Ubiquinone-8 [cytosol] -> CO2 [cytosol] + Ubiquinol-8 [cytosol] + 2 H+ [extracellular space]. Formate dehydrogenase (quinone-8: 2 protons) (EC 1.2.2.1), encoded by WP_055515769.1.
- Ubiquinone-8 [cytosol] + D-Glucose [periplasm] + H2O [periplasm] -> Ubiquinol-8 [cytosol] + D-Gluconate [periplasm] + H+ [periplasm]. Glucose dehydrogenase (ubiquinone-8 as acceptor) (periplasm), encoded by WP_055517379.1 or WP_055524055.1.
- L-Lactate + Ubiquinone-8 -> Pyruvate + Ubiquinol-8 in the cytosol. L-Lactate dehydrogenase (ubiquinone) (EC 1.1.2.3), encoded by WP_055512884.1 or (WP_055516640.1 and WP_055516645.1 and WP_079058910.1).
- H2O + Pyruvate + Ubiquinone-8 -> Acetate + CO2 + Ubiquinol-8 in the cytosol. Pyruvate oxidase, encoded by WP_055517835.1.
- H+ + NADH + Ubiquinone-8 -> NAD+ + Ubiquinol-8 in the cytosol. NADH dehydrogenase (ubiquinone-8 ), encoded by WP_055521301.1.
- 2-Demethylmenaquinone 8 + H+ + NADH -> 2-Demethylmenaquinol 8 + NAD+ in the cytosol. NADH dehydrogenase (demethylmenaquinone-8 & 0 protons), encoded by WP_055521301.1.
- H+ + NADPH + Ubiquinone-8 -> NADP+ + Ubiquinol-8 in the cytosol. NADPH Quinone Reductase (Ubiquinone-8), encoded by WP_055519656.1.
- 2 H+ [cytosol] + Nitrate [cytosol] + Ubiquinol-8 [cytosol] -> H2O [cytosol] + Nitrite [cytosol] + Ubiquinone-8 [cytosol] + 2 H+ [extracellular space]. Nitrate reductase (Ubiquinol-8), encoded by WP_055511464.1 and WP_055511466.1 and WP_055511468.1 and WP_055511489.1.
- 5 H+ + 3 NADH + Nitrite -> 2 H2O + 3 NAD+ + Ammonium in the cytosol. Nitrite Reductase (NADH) (EC 1.7.1.4), encoded by (WP_055520689.1 and WP_079058269.1) or (WP_055520690.1 and WP_055520691.1 and WP_055521680.1).
- H+ + NADPH + Ubiquinone -> NADP+ + Ubiquinol in the cytosol. QRr, encoded by WP_055521595.1.
- Ubiquinol-8 [cytosol] + Tetrathionate [periplasm] -> Ubiquinone-8 [cytosol] + 2 H+ [periplasm] + 2 Thiosulfate [periplasm]. Tetrathionate Dehydrogenase ubiquinone 8  periplasm, no gene assigned.
- H+ + NADPH + Oxidized thioredoxin -> NADP+ + Reduced thioredoxin in the cytosol. Thioredoxin reductase (NADPH) (EC 1.8.1.9), encoded by WP_055511687.1 or WP_055513977.1 or WP_055514493.1 or WP_055517539.1 or WP_055520281.1 or WP_055524200.1.
- 2 H+ [cytosol] + 2 Ferricytochrome c [cytosol] + Ubiquinol [cytosol] -> 2 H+ [extracellular space] + 2 Ferrocytochrome c C42H53FeN8O6S2 [cytosol] + Ubiquinone [cytosol]. CYO1a, encoded by WP_055512647.1 and WP_055512649.1 and WP_055512651.1.
- 0.5 O2 + 2 Ferrocytochrome c C42H53FeN8O6S2 -> H2O + 2 Ferricytochrome c in the cytosol. CYO1b, encoded by WP_055512653.1 and WP_055512660.1 and WP_055512662.1 and WP_055514976.1.
- L-Lactate + Menaquinone 8 -> Menaquinol 8 + Pyruvate in the cytosol. L-Lactate dehydrogenase (menaquinone) (EC 1.1.2.3), encoded by WP_055512884.1 or (WP_055516640.1 and WP_055516645.1 and WP_079058910.1).
- 2 H+ [cytosol] + Menaquinol 8 [cytosol] + Nitrate [cytosol] -> H2O [cytosol] + Menaquinone 8 [cytosol] + Nitrite [cytosol] + 2 H+ [extracellular space]. Nitrate reductase (Menaquinol-8), encoded by WP_055511464.1 and WP_055511466.1 and WP_055511468.1 and WP_055511489.1.
- H+ + Menaquinone 8 + NADH -> Menaquinol 8 + NAD+ in the cytosol. NADH dehydrogenase (menaquinone-8 & 0 protons), encoded by WP_055521301.1 or WP_055521791.1.
- H+ + Menaquinone 8 + NADPH -> Menaquinol 8 + NADP+ in the cytosol. NADPH Quinone Reductase (Menaquinone-8), encoded by WP_055521791.1.

Genes: WP_055512647.1, WP_055512649.1, WP_055512651.1, WP_055512653.1, WP_055512660.1, WP_055512662.1, WP_055514976.1, WP_055515769.1, WP_055517379.1, WP_055524055.1, WP_055512884.1, WP_055516640.1, WP_055516645.1, WP_079058910.1, WP_055521301.1, WP_055521791.1, WP_055519656.1, WP_055511464.1, WP_055511466.1, WP_055511468.1, WP_055511489.1, WP_055520689.1, WP_079058269.1, WP_055520690.1, WP_055520691.1, WP_055521680.1, WP_055517835.1, WP_055521595.1, WP_055511687.1, WP_055513977.1, WP_055514493.1, WP_055517539.1, WP_055520281.1, WP_055524200.1